7,8-dihydroneopterin triphosphate biosynthesis in Actinomadura macrotermitis

Class: Cofactor biosynthesis. Proteins placed by automatic annotation (unreviewed entries).

Sub-pathway: 7,8-dihydroneopterin triphosphate from GTP
Step 1 of 1: GTP cyclohydrolase I (EC 3.5.4.16). Genes: folE (ACRB68_40140, A0A7K0BZ45)
  GTP + H2O = 7,8-dihydroneopterin 3'-triphosphate + formate + H(+) [RHEA:17473]
